Lipoprotein biosynthesis (diacylglyceryl transfer) in Kitasatospora setae KM-6054

Class: Protein modification. Proteins placed by automatic annotation (unreviewed entries).

Member: phosphatidylglycerol--prolipoprotein diacylglyceryl transferase (EC 2.5.1.145). Genes: lgt (KSE_20450, E4N9I7)
  L-cysteinyl-[prolipoprotein] + a 1,2-diacyl-sn-glycero-3-phospho-(1'-sn-glycerol) = an S-1,2-diacyl-sn-glyceryl-L-cysteinyl-[prolipoprotein] + sn-glycerol 1-phosphate + H(+) [RHEA:56712]
